5-phospho-alpha-D-ribose 1-diphosphate biosynthesis in Andreprevotia lacus DSM 23236

Class: Metabolic intermediate biosynthesis. Proteins placed by automatic annotation (unreviewed entries).

Sub-pathway: 5-phospho-alpha-D-ribose 1-diphosphate from D-ribose 5-phosphate (route I)
Step 1 of 1: ribose-phosphate diphosphokinase (EC 2.7.6.1). Genes: prs (SAMN02745857_02671, A0A1W1XT10)
  D-ribose 5-phosphate + ATP = 5-phospho-alpha-D-ribose 1-diphosphate + AMP + H(+) [RHEA:15609]
